8q11.23 (RB1CC1) copy number variation
Bos taurus pathway, WikiPathways WP5412
This pathway was inferred from Homo sapiens pathway WP5412.gpml (WP5412_r140838) with a 100.0% conversion rate.
Classified as: regulatory pathway; disease pathway; autophagy pathway; schizophrenia

RB1CC1, located on chromosome 8q11.23, is mainly involved in autophagy regulation. A loss of function or mutation in the gene can result in increased risk for schizophrenia (Degenhardt et al. 2013).

Interactions:
- TP53 inhibits RB1CC1 (PMID 21775823)
- RB1CC1 inhibits PTK2 (PMID 12221124)
- RB1CC1 inhibits PTK2B (PMID 10769033)
- RB1CC1 binds WDR45B (PMID 28561066)
- RB1CC1 stimulates MAP3K5 (PMID 17015619)
- RB1CC1 stimulates ATG16L1 (PMID 23392225)
- RB1CC1 binds ATG101:Autophagy initiation complex:ULK1:ATG13:RB1CC1 complex
- WDR45B stimulates ATG101:Autophagy initiation complex:ULK1:ATG13:RB1CC1 complex (PMID 28561066)
- MAP3K5 stimulates TNF (PMID 17015619)
- MAP3K5 stimulates TRAF2 (PMID 17015619)
- ATG16L1 stimulates ATG101:Autophagy initiation complex:ULK1:ATG13:RB1CC1 complex (PMID 24954904, 23262492)
- (GABARAPL2, GABARAP, GABARAPL1) stimulates ATG101:Autophagy initiation complex:ULK1:ATG13:RB1CC1 complex (PMID 23043107)
- RB1 -> RB1 (transcription/translation) (stimulated by RB1CC1; PMID 14533007)

Genes and proteins (16): PTK2B, ATG101, TP53, TNF, TRAF2, GABARAPL2, RB1, RB1CC1, ULK1, MAP3K5, GABARAP, ATG16L1, ATG13, PTK2, WDR45B, GABARAPL1

Notes on components:
- Autophagy initiation complex: Complex portal
References:
- Gammoh N et al. (2013) Interaction between FIP200 and ATG16L1 distinguishes ULK1 complex-dependent and -independent autophagy. Nat Struct Mol Biol. PMID 23262492
- Gan B et al. (2006) Role of FIP200 in cardiac and liver development and its regulation of TNFalpha and TSC-mTOR signaling pathways. J Cell Biol. PMID 17015619
- Nishimura T et al. (2013) FIP200 regulates targeting of Atg16L1 to the isolation membrane. EMBO Rep. PMID 23392225
- Alemu EA et al. (2012) ATG8 family proteins act as scaffolds for assembly of the ULK complex: sequence requirements for LC3-interacting region (LIR) motifs. J Biol Chem. PMID 23043107
- Ueda H et al. (2000) Suppression of Pyk2 kinase and cellular activities by FIP200. J Cell Biol. PMID 10769033
- Dooley HC et al. (2014) WIPI2 links LC3 conjugation with PI3P, autophagosome formation, and pathogen clearance by recruiting Atg12-5-16L1. Mol Cell. PMID 24954904
- Kontani K et al. (2003) RB1CC1 suppresses cell cycle progression through RB1 expression in human neoplastic cells. Int J Mol Med. PMID 14533007
- Abbi S et al. (2002) Regulation of focal adhesion kinase by a novel protein inhibitor FIP200. Mol Biol Cell. PMID 12221124
- Morselli E et al. (2011) p53 inhibits autophagy by interacting with the human ortholog of yeast Atg17, RB1CC1/FIP200. Cell Cycle. PMID 21775823
- Degenhardt F et al. (2013) Duplications in RB1CC1 are associated with schizophrenia; identification in large European sample sets. Transl Psychiatry. PMID 26151896
- Bakula D et al. (2017) WIPI3 and WIPI4 β-propellers are scaffolds for LKB1-AMPK-TSC signalling circuits in the control of autophagy. Nat Commun. PMID 28561066